Pathway: Vancomycin resistance - Maribellus comscasis
KEGG pathway mcos01502
Organism: Maribellus comscasis (Prokaryotes > Bacteria > Bacteroidota > Maribellus)
Projected from a reference pathway through KEGG orthologs, so not all of it need apply to this organism.
Class: Human Diseases > Drug resistance: antimicrobial

## Genes
* GM418_25250: D-alanyl-D-alanine dipeptidase [K08641; EC 3.4.13.22]
* GM418_25255: D-alanine--D-alanine ligase [K01921; EC 6.3.2.4]
* GM418_16180: bifunctional UDP-N-acetylmuramoyl-tripeptide:D-alanyl-D-alanine ligase/alanine racemase [K01798; EC 5.1.1.1, 6.3.2.10]
* GM418_25260: UDP-N-acetylmuramoyl-tripeptide--D-alanyl-D-alanine ligase [K01929; EC 6.3.2.10]
* GM418_06805: phospho-N-acetylmuramoyl-pentapeptide-transferase [K01000; EC 2.7.8.13]
* murG (GM418_06790): undecaprenyldiphospho-muramoylpentapeptide beta-N-acetylglucosaminyltransferase [K02563; EC 2.4.1.227]
